Bacterial secretion system - Corynebacterium belfantii
KEGG pathway cbel03070
Organism: Corynebacterium belfantii (Prokaryotes > Bacteria > Actinomycetota > Corynebacterium)
The steps and any description are KEGG's general ones. This genome's genes are matched to them by orthology.
Class: Environmental Information Processing > Membrane transport

[Genes]
* secD (ABMV07_07630): (GenBank) protein translocase subunit SecD [K03072]
* secF (ABMV07_07625): (GenBank) protein translocase subunit SecF [K03074]
* secE (ABMV07_02150): (GenBank) preprotein translocase subunit SecE [K03073]
* secG (ABMV07_07310): (GenBank) preprotein translocase subunit SecG [K03075]
* secY (ABMV07_02710): (GenBank) preprotein translocase subunit SecY [K03076]
* yajC (ABMV07_07635): (GenBank) preprotein translocase subunit YajC [K03210]
* yidC (ABMV07_13890): (GenBank) membrane protein insertase YidC [K03217]
* secA (ABMV07_03535): (GenBank) preprotein translocase subunit SecA [K03070; EC 7.4.2.8]
* secA2 (ABMV07_06770): (GenBank) accessory Sec system translocase SecA2 [K03070; EC 7.4.2.8]
* ftsY (ABMV07_08650): (GenBank) signal recognition particle-docking protein FtsY [K03110]
* ffh (ABMV07_08630): (GenBank) signal recognition particle protein [K03106; EC 3.6.5.4]
* tatA (ABMV07_06955): (GenBank) Sec-independent protein translocase subunit TatA [K03116]
* tatB (ABMV07_05450): (GenBank) Sec-independent protein translocase subunit TatB [K03117]
* tatC (ABMV07_06950): (GenBank) twin-arginine translocase subunit TatC [K03118]
